Gut microbiome atlas model msp_0846: Glycerolipid metabolism
Organism: unclassified Cloacibacillus (metagenomic species pangenome msp_0846)
9 reactions.
The model file names no subsystems; reactions are grouped by the subsystem or pathway that their identifiers have in BiGG, VMH, KEGG or MetaCyc, so a group may be only a fragment of its pathway.

reaction | equation | compartment | EC | gene rule | PMID
rxn00762: Glycerol:NAD+ oxidoreductase | NADH + H+ + Glycerone -> NAD + Glycerol | cytosol | 1.1.1.6 | - | -
rxn00763: Glycerol:NAD+ oxidoreductase | NADH + H+ + D-Glyceraldehyde -> NAD + Glycerol | cytosol | 1.1.1.1, 1.1.1.2, 1.1.1.21, 1.1.1.72 | - | -
rxn00765: Glycerol:NADP+ oxidoreductase | NADPH + H+ + D-Glyceraldehyde -> NADP + Glycerol | cytosol | 1.1.1.1, 1.1.1.2, 1.1.1.21, 1.1.1.72 | - | -
rxn01286: D-Glyceraldehyde:NAD+ oxidoreductase | H2O + NAD + D-Glyceraldehyde -> NADH + 2 H+ + Glycerate | cytosol | 1.2.1.3 | - | -
rxn05901: acyl-CoA:sn-glycerol-3-phosphate 1-O-acyltransferase | Glycerol-3-phosphate + Acyl-CoA -> CoA + 1-Acyl-sn-glycerol 3-phosphate | cytosol | 2.3.1.15 | - | -
rxn06140: 1-acylglycerol-3-phosphate O-acyltransferase | 1-Acyl-sn-glycerol 3-phosphate + Acyl-CoA -> CoA + 1,2-diacyl-sn-glycerol 3-phosphate | cytosol | 2.3.1.51 | - | -
rxn06139: ATP:1,2-diacylglycerol 3-phosphotransferase | ATP + 1,2-Diacyl-sn-glycerol -> ADP + 1,2-diacyl-sn-glycerol 3-phosphate | cytosol | 2.7.1.107 | - | -
rxn06219: UDPglucose:1,2-diacylglycerol 3-D-glucosyltransferase | UDP-glucose + 1,2-Diacyl-sn-glycerol <-> UDP + Glcbeta1->3acyl2Gro | cytosol | 2.4.1.157 | - | -
rxn06671: Diglucosyl diacylglycerol synthase | UDP-glucose + Glcbeta1->3acyl2Gro <-> UDP + Diglucosyl-diacylglycerol | cytosol | 2.4.1.- | - | -